Organism: Penicillium steckii. Proteins placed by automatic annotation (unreviewed entries).

Other members. Genes: PENSTE_c015G03620 (A0A1V6T014)

Pathway: 7,8-dihydroneopterin triphosphate biosynthesis (cofactor biosynthesis) in Penicillium steckii.
